L-histidine biosynthesis in Budvicia aquatica

Class: Amino-acid biosynthesis. Proteins placed by automatic annotation (unreviewed entries).

Sub-pathway: L-histidine from 5-phospho-alpha-D-ribose 1-diphosphate
Step 1 of 9: ATP phosphoribosyltransferase (EC 2.4.2.17). Genes: hisG (CRN84_14140, A0A2C6DPN6)
  1-(5-phospho-beta-D-ribosyl)-ATP + diphosphate = 5-phospho-alpha-D-ribose 1-diphosphate + ATP [RHEA:18473]
Step 3 of 9: phosphoribosyl-AMP cyclohydrolase (EC 3.5.4.19); phosphoribosyl-ATP diphosphatase (EC 3.6.1.31). Genes: hisI (CRN84_14105, A0A2C6DJ99)
  1-(5-phospho-beta-D-ribosyl)-5'-AMP + H2O = 1-(5-phospho-beta-D-ribosyl)-5-[(5-phospho-beta-D-ribosylamino)methylideneamino]imidazole-4-carboxamide [RHEA:20049]
  1-(5-phospho-beta-D-ribosyl)-ATP + H2O = 1-(5-phospho-beta-D-ribosyl)-5'-AMP + diphosphate + H(+) [RHEA:22828]
Step 4 of 9: 1-(5-phosphoribosyl)-5-[(5-phosphoribosylamino)methylideneamino]imidazole-4-carboxamide isomerase (EC 5.3.1.16). Genes: hisA (CRN84_14115, A0A2C6C211)
  1-(5-phospho-beta-D-ribosyl)-5-[(5-phospho-beta-D-ribosylamino)methylideneamino]imidazole-4-carboxamide = 5-[(5-phospho-1-deoxy-D-ribulos-1-ylimino)methylamino]-1-(5-phospho-beta-D-ribosyl)imidazole-4-carboxamide [RHEA:15469]
Step 5 of 9: imidazole glycerol-phosphate synthase (EC 4.3.2.10). Genes: hisF (CRN84_14110, A0A2C6CUQ7)
  5-[(5-phospho-1-deoxy-D-ribulos-1-ylimino)methylamino]-1-(5-phospho-beta-D-ribosyl)imidazole-4-carboxamide + L-glutamine = D-erythro-1-(imidazol-4-yl)glycerol 3-phosphate + 5-amino-1-(5-phospho-beta-D-ribosyl)imidazole-4-carboxamide + L-glutamate + H(+) [RHEA:24793]
Step 5 of 9: imidazole glycerol-phosphate synthase (EC 4.3.2.10); glutaminase (EC 3.5.1.2). Genes: hisH (CRN84_14120, A0A2C6DNL1)
  5-[(5-phospho-1-deoxy-D-ribulos-1-ylimino)methylamino]-1-(5-phospho-beta-D-ribosyl)imidazole-4-carboxamide + L-glutamine = D-erythro-1-(imidazol-4-yl)glycerol 3-phosphate + 5-amino-1-(5-phospho-beta-D-ribosyl)imidazole-4-carboxamide + L-glutamate + H(+) [RHEA:24793]
  L-glutamine + H2O = L-glutamate + NH4(+) [RHEA:15889]
Step 6 of 9: imidazoleglycerol-phosphate dehydratase (EC 4.2.1.19); histidinol-phosphatase (EC 3.1.3.15). Genes: hisB (CRN84_14125, A0A2C6DPX9)
  D-erythro-1-(imidazol-4-yl)glycerol 3-phosphate = 3-(imidazol-4-yl)-2-oxopropyl phosphate + H2O [RHEA:11040]
  L-histidinol phosphate + H2O = L-histidinol + phosphate [RHEA:14465]
Step 7 of 9: histidinol-phosphate transaminase (EC 2.6.1.9). Genes: hisC (CRN84_14130, A0A2C6DNX2)
  L-histidinol phosphate + 2-oxoglutarate = 3-(imidazol-4-yl)-2-oxopropyl phosphate + L-glutamate [RHEA:23744]
Step 9 of 9: histidinol dehydrogenase (EC 1.1.1.23). Genes: hisD (CRN84_14135, A0A2C6DNL7)
  L-histidinol + 2 NAD(+) + H2O = L-histidine + 2 NADH + 3 H(+) [RHEA:20641]
